Organism: Persicitalea jodogahamensis. Proteins placed by automatic annotation (unreviewed entries).

Sub-pathway: iminoaspartate from L-aspartate (oxidase route)
Step 1 of 1: L-aspartate oxidase (EC 1.4.3.16). Genes: GCM10007390_05220 (A0A8J3D3X1)
  L-aspartate + O2 = iminosuccinate + H2O2 [RHEA:25876]

Sub-pathway: nicotinate D-ribonucleotide from nicotinate
Step 1 of 1: nicotinate phosphoribosyltransferase (EC 6.3.4.21). Genes: GCM10007390_35660 (A0A8J3DB26)
  5-phospho-alpha-D-ribose 1-diphosphate + nicotinate + ATP + H2O = nicotinate beta-D-ribonucleotide + ADP + phosphate + diphosphate [RHEA:36163]

Sub-pathway: quinolinate from L-kynurenine
Step 2 of 3: kynureninase (EC 3.7.1.3). Genes: kynU (GCM10007390_36160, A0A8J3GBN5)
  3-hydroxy-L-kynurenine + H2O = 3-hydroxyanthranilate + L-alanine + H(+) [RHEA:25143]
  L-kynurenine + H2O = anthranilate + L-alanine + H(+) [RHEA:16813]

Sub-pathway: quinolinate from iminoaspartate
Step 1 of 1: quinolinate synthase (EC 2.5.1.72). Genes: nadA (GCM10007390_25900, A0A8J3D3X5)
  iminosuccinate + dihydroxyacetone phosphate = quinolinate + phosphate + 2 H2O + H(+) [RHEA:25888]

Sub-pathway: nicotinate D-ribonucleotide from quinolinate
Step 1 of 1: nicotinate-nucleotide diphosphorylase (carboxylating) (EC 2.4.2.19). Genes: GCM10007390_00710 (A0A8J3D2Z6)
  nicotinate beta-D-ribonucleotide + CO2 + diphosphate = quinolinate + 5-phospho-alpha-D-ribose 1-diphosphate + 2 H(+) [RHEA:12733]

Sub-pathway: deamido-NAD(+) from nicotinate D-ribonucleotide
Step 1 of 1: nicotinate-nucleotide adenylyltransferase (EC 2.7.7.18). Genes: nadD (GCM10007390_23840, A0A8J3DAN5)
  nicotinate beta-D-ribonucleotide + ATP + H(+) = deamido-NAD(+) + diphosphate [RHEA:22860]

Sub-pathway: NAD(+) from deamido-NAD(+) (L-Gln route)
Step 1 of 1: NAD(+) synthase (glutamine-hydrolyzing) (EC 6.3.5.1). Genes: nadE (GCM10007390_15070, A0A8J3D2P9)
  deamido-NAD(+) + L-glutamine + ATP + H2O = L-glutamate + AMP + diphosphate + NAD(+) + H(+) [RHEA:24384]

Pathway: NAD(+) biosynthesis (cofactor biosynthesis) in Persicitalea jodogahamensis.
